Thiamine metabolism - Fretibacterium fastidiosum
KEGG pathway sbr00730
Organism: Fretibacterium fastidiosum (Prokaryotes > Bacteria > Synergistota > Fretibacterium)
Genes are placed on KEGG's reference pathway by orthology. The organism may not use every step.
Only part of this genome's gene assignments is listed here.
Class: Metabolism > Metabolism of cofactors and vitamins

## Reactions
L-Tyrosine => Iminoglycine. L-Tyrosine + S-Adenosyl-L-methionine + Reduced acceptor <=> Iminoglycine + 4-Cresol + 5'-Deoxyadenosine + L-Methionine + Acceptor (R10246, EC 4.1.99.19). Catalysed by 2-iminoacetate synthase: SY1_09180.
Thiamin diphosphate => Thiamin triphosphate. Thiamin diphosphate + ADP <=> Thiamin triphosphate + AMP (R11319, EC 2.7.4.3). Catalysed by adenylate kinase: SY1_08650.
[Enzyme]-cysteine + L-Cysteine => [Enzyme]-S-sulfanylcysteine. [Enzyme]-cysteine + L-Cysteine <=> [Enzyme]-S-sulfanylcysteine + L-Alanine (R07460, EC 2.8.1.7). Catalysed by cysteine desulfurase: SY1_05880.
